Organism: Catonella morbi ATCC 51271. Proteins placed by automatic annotation (unreviewed entries).

Sub-pathway: (S)-lactate from pyruvate
Step 1 of 1: L-lactate dehydrogenase (EC 1.1.1.27). Genes: ldh (GCWU0000282_000248, V2XQQ9)
  (S)-lactate + NAD(+) = pyruvate + NADH + H(+) [RHEA:23444]

Pathway: pyruvate fermentation to lactate (fermentation) in Catonella morbi ATCC 51271.
